Organism: Actinobacillus succinogenes 130Z. Proteins placed by automatic annotation (unreviewed entries).

Sub-pathway: ppGpp from GDP
Step 1 of 1: guanosine-3',5'-bis(diphosphate) 3'-diphosphatase (EC 3.1.7.2). Genes: Asuc_1024 (A6VN43)
  guanosine 3',5'-bis(diphosphate) + H2O = GDP + diphosphate + H(+) [RHEA:14253]

Pathway: ppGpp biosynthesis (purine metabolism) in Actinobacillus succinogenes 130Z.
